# Alanine, aspartate and glutamate metabolism - Salvia miltiorrhiza (redroot sage)
KEGG pathway smil00250
Organism: Salvia miltiorrhiza (redroot sage) (Eukaryotes > Plants > Eudicots > Mint family)
Projected from a reference pathway through KEGG orthologs, so not all of it need apply to this organism.
Class: Metabolism > Amino acid metabolism

## GABA (gamma-Aminobutyrate) shunt (module M00027, partly present)
1. L-Glutamate => 4-Aminobutanoate. L-Glutamate <=> 4-Aminobutanoate + CO2 (R00261, EC 4.1.1.15). Catalysed by glutamate decarboxylase: 131026529, 131001579, 131001581, 131021971.
2. 4-Aminobutanoate <=> Succinate semialdehyde. 4-Aminobutanoate + Pyruvate <=> Succinate semialdehyde + L-Alanine (R10178, EC 2.6.1.96). Catalysed by 4-aminobutyrate---pyruvate transaminase: 131009451.
3. Succinate semialdehyde => Succinate. Reaction R00713 or R00714. No gene is listed for this step.

## Further reactions
* L-Glutamate <=> Ammonia + 2-Oxoglutarate. L-Glutamate + NAD+ + H2O <=> 2-Oxoglutarate + Ammonia + NADH + H+ (R00243, EC 1.4.1.3). Catalysed by glutamate dehydrogenase (NAD(P)+): 130995503, 130997261.
* L-Glutamine + 2-Oxoglutarate => L-Glutamate. 2 L-Glutamate + NAD+ <=> L-Glutamine + 2-Oxoglutarate + NADH + H+ (R00093, EC 1.4.1.14). Catalysed by glutamate synthase (NADH): 131014672.
* L-Glutamate <=> Ammonia + 2-Oxoglutarate. L-Glutamate + NADP+ + H2O <=> 2-Oxoglutarate + Ammonia + NADPH + H+ (R00248, EC 1.4.1.3). Catalysed by glutamate dehydrogenase (NAD(P)+): 130995503, 130997261.
* L-Glutamate => L-Glutamine. ATP + L-Glutamate + Ammonia <=> ADP + Orthophosphate + L-Glutamine (R00253, EC 6.3.1.2). Catalysed by glutamine synthetase: 130987957, 131001629, 131020940, 131021923, 130991576.
* L-Glutamine => Ammonia + L-Glutamate. L-Glutamine + H2O <=> L-Glutamate + Ammonia (R00256, EC 6.3.5.5). Catalysed by carbamoyl-phosphate synthase large subunit: 130992086; carbamoyl-phosphate synthase small subunit: 131019719, 131019728.
* L-Glutamine => Carbamoyl phosphate. 2 ATP + L-Glutamine + HCO3- + H2O <=> 2 ADP + Orthophosphate + L-Glutamate + Carbamoyl phosphate (R00575, EC 6.3.5.5). Catalysed by carbamoyl-phosphate synthase large subunit: 130992086; carbamoyl-phosphate synthase small subunit: 131019719, 131019728.
* 2-Oxoglutaramate => 2-Oxoglutarate. 2-Oxoglutaramate + H2O <=> 2-Oxoglutarate + Ammonia (R00269, EC 3.5.1.3). Catalysed by omega-amidase: 130995207, 130988387.
* L-Glutamine => D-Glucosamine 6-phosphate. L-Glutamine + D-Fructose 6-phosphate <=> L-Glutamate + D-Glucosamine 6-phosphate (R00768, EC 2.6.1.16). Catalysed by glutamine---fructose-6-phosphate transaminase (isomerizing): 131006917, 131022346.
* L-Glutamine => 5-Phosphoribosylamine. 5-Phosphoribosylamine + Diphosphate + L-Glutamate <=> L-Glutamine + 5-Phospho-alpha-D-ribose 1-diphosphate + H2O (R01072, EC 2.4.2.14). Catalysed by amidophosphoribosyltransferase: 131001022, 131005590.
* (S)-1-Pyrroline-5-carboxylate <=> L-Glutamate. (S)-1-Pyrroline-5-carboxylate + NAD+ + 2 H2O <=> L-Glutamate + NADH + H+ (R00707, EC 1.2.1.88). Catalysed by 1-pyrroline-5-carboxylate dehydrogenase: 131020921.
* (S)-1-Pyrroline-5-carboxylate <=> L-Glutamate. (S)-1-Pyrroline-5-carboxylate + NADP+ + 2 H2O <=> L-Glutamate + NADPH + H+ (R00708, EC 1.2.1.88). Catalysed by 1-pyrroline-5-carboxylate dehydrogenase: 131020921.
* L-Alanine <=> Pyruvate. L-Alanine + 2-Oxoglutarate <=> Pyruvate + L-Glutamate (R00258, EC 2.6.1.2). Catalysed by alanine transaminase: 131013080, 130990331; glutamate--glyoxylate aminotransferase: 131025328.
* L-Alanine => Pyruvate. L-Alanine + Glyoxylate <=> Pyruvate + Glycine (R00369, EC 2.6.1.44). Catalysed by alanine-glyoxylate transaminase / (R)-3-amino-2-methylpropionate-pyruvate transaminase: 131002305, 131021738, 131021776, 131022766; alanine-glyoxylate transaminase / serine-glyoxylate transaminase / serine-pyruvate transaminase: 131006822; glutamate--glyoxylate aminotransferase: 131025328.
* 2-Oxosuccinamate => Oxaloacetate. 2-Oxosuccinamate + H2O <=> Oxaloacetate + Ammonia (R00348, EC 3.5.1.3). Catalysed by omega-amidase: 130995207, 130988387.
* L-Aspartate <=> Oxaloacetate. L-Aspartate + 2-Oxoglutarate <=> Oxaloacetate + L-Glutamate (R00355, EC 2.6.1.1). Catalysed by aspartate aminotransferase, chloroplastic: 131015595; aspartate aminotransferase, cytoplasmic: 131024931, 130988336, 131003280; aspartate aminotransferase, mitochondrial: 131012291.
* L-Aspartate => Oxaloacetate. L-Aspartate + H2O + Oxygen <=> Oxaloacetate + Ammonia + Hydrogen peroxide (R00357, EC 1.4.3.16). Catalysed by L-aspartate oxidase: 130989387, 130989390.
* L-Asparagine => L-Aspartate. L-Asparagine + H2O <=> L-Aspartate + Ammonia (R00485, EC 3.5.1.1). Catalysed by L-asparaginase / beta-aspartyl-peptidase: 131008720, 131008777, 130998157.
* L-Aspartate <=> L-Asparagine. ATP + L-Aspartate + L-Glutamine + H2O <=> AMP + Diphosphate + L-Asparagine + L-Glutamate (R00578, EC 6.3.5.4). Catalysed by asparagine synthase (glutamine-hydrolysing): 131021826, 130992043.
* L-Aspartate => N6-(1,2-Dicarboxyethyl)-AMP. GTP + IMP + L-Aspartate <=> GDP + Orthophosphate + N6-(1,2-Dicarboxyethyl)-AMP (R01135, EC 6.3.4.4). Catalysed by adenylosuccinate synthase: 130990132.
* N6-(1,2-Dicarboxyethyl)-AMP => Fumarate. N6-(1,2-Dicarboxyethyl)-AMP <=> Fumarate + AMP (R01083, EC 4.3.2.2). Catalysed by adenylosuccinate lyase: 130994661, 131025582.
* L-Aspartate => N-Carbamoyl-L-aspartate. Carbamoyl phosphate + L-Aspartate <=> Orthophosphate + N-Carbamoyl-L-aspartate (R01397, EC 2.1.3.2). Catalysed by aspartate carbamoyltransferase catalytic subunit: 131011518, 131000066.
* L-Aspartate => N-(L-Arginino)succinate. ATP + L-Citrulline + L-Aspartate <=> AMP + Diphosphate + N-(L-Arginino)succinate (R01954, EC 6.3.4.5). Catalysed by argininosuccinate synthase: 130995424, 131000393.
* N-(L-Arginino)succinate => Fumarate. N-(L-Arginino)succinate <=> Fumarate + L-Arginine (R01086, EC 4.3.2.1). Catalysed by argininosuccinate lyase: 131007055.

## Compounds on the reference map, across all species
Ammonia; Pyruvate; L-Glutamate; 2-Oxoglutarate; Oxaloacetate; L-Alanine; Succinate; L-Aspartate; L-Glutamine; Fumarate; L-Asparagine; Citrate; Carbamoyl phosphate; Succinate semialdehyde; 4-Aminobutanoate; D-Glucosamine 6-phosphate; D-Aspartate; N-Carbamoyl-L-aspartate; 2-Oxoglutaramate; N-Acetyl-L-aspartate; 2-Oxosuccinamate; 5-Phosphoribosylamine; N-(L-Arginino)succinate; N6-(1,2-Dicarboxyethyl)-AMP; (S)-1-Pyrroline-5-carboxylate; N-Acetylaspartylglutamate; beta-Citryl-L-glutamate; N-Acetylaspartylglutamylglutamate

## Related pathways
* Glycolysis / Gluconeogenesis; Citrate cycle (TCA cycle); Arginine biosynthesis; Purine metabolism; Pyrimidine metabolism; Glycine, serine and threonine metabolism; Monobactam biosynthesis; Lysine biosynthesis; Arginine and proline metabolism; Histidine metabolism; beta-Alanine metabolism; Cyanoamino acid metabolism; D-Amino acid metabolism; Glutathione metabolism; Amino sugar and nucleotide sugar metabolism; Pyruvate metabolism; Glyoxylate and dicarboxylate metabolism; Butanoate metabolism; C5-Branched dibasic acid metabolism; Nicotinate and nicotinamide metabolism; Pantothenate and CoA biosynthesis; Porphyrin metabolism; Nitrogen metabolism
